1,4-dihydroxy-2-naphthoate biosynthesis in Kribbella flavida DSM 17836

Class: Quinol/quinone metabolism. Proteins placed by automatic annotation (unreviewed entries).

Sub-pathway: 1,4-dihydroxy-2-naphthoate from chorismate
Step 2 of 7: 2-succinyl-5-enolpyruvyl-6-hydroxy-3-cyclohexene-1-carboxylic-acid synthase (EC 2.2.1.9). Genes: menD (Kfla_6310, D2PVS2)
  isochorismate + 2-oxoglutarate + H(+) = 5-enolpyruvoyl-6-hydroxy-2-succinyl-cyclohex-3-ene-1-carboxylate + CO2 [RHEA:25593]
Step 4 of 7: o-succinylbenzoate synthase (EC 4.2.1.113). Genes: menC (Kfla_6311, D2PVS3)
  (1R,6R)-6-hydroxy-2-succinyl-cyclohexa-2,4-diene-1-carboxylate = 2-succinylbenzoate + H2O [RHEA:10196]
Step 6 of 7: 1,4-dihydroxy-2-naphthoyl-CoA synthase (EC 4.1.3.36). Genes: menB (Kfla_0324, D2PTD2)
  2-succinylbenzoyl-CoA + H(+) = 1,4-dihydroxy-2-naphthoyl-CoA + H2O [RHEA:26562]

Not placed at a step:
Other members. Genes: Kfla_4919 (D2Q1Y9)
